Pathway: Biosynthesis of vancomycin group antibiotics - Dactylosporangium sp. AC04546
KEGG pathway dact01055
Organism: Dactylosporangium sp. AC04546 (Prokaryotes > Bacteria > Actinomycetota > Dactylosporangium)
The steps and any description are KEGG's general ones. This genome's genes are matched to them by orthology.
Only part of this genome's gene assignments is listed here.
Class: Metabolism > Metabolism of terpenoids and polyketides

## Reactions
  dTDP-4-oxo-6-deoxy-D-glucose => dTDP-3,4-dioxo-2,6-dideoxy-D-glucose. dTDP-4-oxo-6-deoxy-D-glucose <=> dTDP-3,4-dioxo-2,6-dideoxy-D-glucose + H2O (R05518, EC 4.2.1.159). Catalysed by dTDP-4-dehydro-6-deoxy-alpha-D-glucopyranose 2,3-dehydratase: KZZ52_34295.
  3-(4-Hydroxyphenyl)pyruvate => (S)-4-Hydroxymandelate. 3-(4-Hydroxyphenyl)pyruvate + Oxygen <=> (S)-4-Hydroxymandelate + CO2 (R06632, EC 1.13.11.46). Catalysed by 4-hydroxymandelate synthase: hppD (KZZ52_12680).
